DTDP-L-rhamnose biosynthesis in Christiangramia sabulilitoris

Class: Carbohydrate biosynthesis. Proteins placed by automatic annotation (unreviewed entries).

Member: dTDP-4-dehydrorhamnose 3,5-epimerase (EC 5.1.3.13). Genes: rfbC (FGM01_05630, A0A550I8R5)
  dTDP-4-dehydro-6-deoxy-alpha-D-glucose = dTDP-4-dehydro-beta-L-rhamnose [RHEA:16969]
Member: dTDP-4-dehydrorhamnose reductase (EC 1.1.1.133). Genes: FGM01_01390 (A0A550I6G7), rfbD (FGM01_05625, A0A550I8R4)
  dTDP-beta-L-rhamnose + NADP(+) = dTDP-4-dehydro-beta-L-rhamnose + NADPH + H(+) [RHEA:21796]
